Malonyl-CoA biosynthesis in Yoonia tamlensis

Class: Lipid metabolism. Proteins placed by automatic annotation (unreviewed entries).

Sub-pathway: malonyl-CoA from acetyl-CoA
Step 1 of 1: biotin carboxylase (EC 6.3.4.14). Genes: SAMN04488005_0930 (A0A1I6G1V1)
  N(6)-biotinyl-L-lysyl-[protein] + hydrogencarbonate + ATP = N(6)-carboxybiotinyl-L-lysyl-[protein] + ADP + phosphate + H(+) [RHEA:13501]
Step 1 of 1: acetyl-CoA carboxytransferase (EC 2.1.3.15). Genes: accA (SAMN04488005_3038, A0A1I6HVU1), accD (SAMN04488005_3156, A0A1I6HZK7)
  N(6)-carboxybiotinyl-L-lysyl-[protein] + acetyl-CoA = N(6)-biotinyl-L-lysyl-[protein] + malonyl-CoA [RHEA:54728]
